Organism: Xiamenia xianingshaonis zg-886, genome GCF_017945865.1 (Actinomycetota); 1 of 17 orthologous groups of one pathway present.

- PsaC, Photosystem I reaction center iron-sulfur center subunit VII, PsaC (COG5703): J7S26_RS06000 (WP_166339176.1, 195 aa)
Not found in this genome: PsaA (COG5701), PsaB (COG5702), PsaD (COG5704), PsaE (COG5705), PsaF (COG5706), PsaI (COG5707), PsaJ (COG5708), PsaK (COG5709), PsaL (COG5710), PsaM (COG5711), Ycf4 (COG5712), Ycf3 (COG5713), Ycf37 (COG5714), Ycf33 (COG5715), LHCA5 (COG5743), PsaX (COG5745)

Pathway or system: Photosystem I.
